Organism: Streptomyces griseofuscus. Proteins placed by automatic annotation (unreviewed entries).

Member: tRNA (guanine(46)-N(7))-methyltransferase (EC 2.1.1.33). Genes: trmB (CQW44_08985, A0A3R8RMK4)
  guanosine(46) in tRNA + S-adenosyl-L-methionine = N(7)-methylguanosine(46) in tRNA + S-adenosyl-L-homocysteine [RHEA:42708]

Pathway: N(7)-methylguanine-tRNA biosynthesis (trna modification) in Streptomyces griseofuscus.
